Chlorophyll biosynthesis in Oryza sativa Japonica Group

Class: Porphyrin-containing compound metabolism. Proteins placed by automatic annotation (unreviewed entries).

Member: magnesium chelatase (EC 6.6.1.1). Genes: Os03g0811100 (A0A0N7KI96)
  protoporphyrin IX + Mg(2+) + ATP + H2O = Mg-protoporphyrin IX + ADP + phosphate + 3 H(+) [RHEA:13961]
Other members. Genes: B7E6X3, B7END3, Os05g0413400 (Q6AUB0), Os07g0546000 (Q8GVZ0)
